Organism: Gloeomargarita lithophora Alchichica-D10. Proteins placed by automatic annotation (unreviewed entries).

Sub-pathway: FAD from FMN
Step 1 of 1: FAD synthase (EC 2.7.7.2); riboflavin kinase (EC 2.7.1.26). Genes: ribF (GlitD10_2785, A0A1J0AGV1)
  FMN + ATP + H(+) = FAD + diphosphate [RHEA:17237]
  riboflavin + ATP = FMN + ADP + H(+) [RHEA:14357]

Pathway: FAD biosynthesis (cofactor biosynthesis) in Gloeomargarita lithophora Alchichica-D10.
